Development of root hair

Organism: Hordeum vulgare
Source: Plant Reactome R-HVU-9639861; GO: root hair cell development (GO:0080147)

Inferred computationally, by protein orthology, from the curated rice pathway; names of forms and residue numbers follow that pathway's proteins.

Parent pathway: Root structure development

Steps (the source gives no order):

Reaction 1: Expression of XXT1
Outputs: LOC123448866
Takes place in: cell wall

Reaction 2: Expression of CSLD1
Outputs: LOC123436626
Takes place in: plasma membrane

Reaction 3: Expression of EXPA17
Outputs: HORVU.MOREX.r3.7HG0636890
Takes place in: cell wall

Reaction 4: Expression of FH1
Outputs: LOC123445059
Takes place in: plasma membrane

Reaction 5: Expression of SNDP1
Outputs: LOC123427002
Takes place in: plasma membrane

Reaction 6: Expression of AUX1
Outputs: LOC123444861
Takes place in: plasma membrane

Reaction 7: Expression of NOX3
Outputs: LOC123444962
Takes place in: plasma membrane

Reaction 8: Expression of ABIL2
Outputs: LOC123452695
Takes place in: cytosol

Reaction 9: Expression of SAPK10
Outputs: LOC123447791
Takes place in: cytosol

Participating genes (9): HORVU.MOREX.r3.7HG0636890, LOC123427002, LOC123436626, LOC123444861, LOC123444962, LOC123445059, LOC123447791, LOC123448866, LOC123452695